A KEGG organism pathway
Organism: Actinomyces sp. Chiba101 (Prokaryotes > Bacteria > Actinomycetota > Actinomyces)
Projected from a reference pathway through KEGG orthologs, so not all of it need apply to this organism.

Genes:
CHIBA101_0013: peptidyl-prolyl cis-trans isomerase, cyclophilin-type [K03767; EC 5.2.1.8]

The pathway described above: Viral life cycle - HIV-1 - Actinomyces sp. Chiba101
KEGG pathway actc03250
Class: Genetic Information Processing > Information processing in viruses
